Protoheme biosynthesis in Allobosea lupini

Class: Porphyrin-containing compound metabolism. Proteins placed by automatic annotation (unreviewed entries).

Sub-pathway: protoheme from protoporphyrin-IX
Step 1 of 1: protoporphyrin ferrochelatase (EC 4.98.1.1); coproporphyrin ferrochelatase (EC 4.99.1.9). Genes: hemH (SAMN04515666_11123, A0A1H7Y423)
  heme b + 2 H(+) = protoporphyrin IX + Fe(2+) [RHEA:22584]
  Fe-coproporphyrin III + 2 H(+) = coproporphyrin III + Fe(2+) [RHEA:49572]
